Organism: Populus trichocarpa
Source: MapMan bin assignment (PLAZA 5.0)

Genes assigned to this bin (2):
- LOC18104525 (uncharacterized LOC18104525)
- LOC7467465 (uncharacterized LOC7467465)

MapMan bin: RNA biosynthesis > transcriptional regulation > transcriptional repression > transcriptional co-repressor (ECAP)
Identifier: 15.5.51.2
Parent bin: RNA biosynthesis > transcriptional regulation > transcriptional repression
